Organism: Homo sapiens
Evidence: text mining, prediction, high-throughput screens or automatic expansion of pathway diagrams; not curated as such by hand

Text-mined or predicted regulation:
FOXA1 (Hepatocyte nuclear factor 3-alpha) regulates transcription of [this gene product] [PAZAR, DoRothEA confidence D; PMID 21572391]
HIF1A (Hypoxia-inducible factor 1-alpha) regulates transcription of [this gene product] [PAZAR, DoRothEA confidence D; PMID 21447827]
Transcription factors without a cited paper, each regulates transcription of [this gene product]: AHR, ETV6, NCOA3 [ReMap, DoRothEA confidence D]; CTCF, EGR1, ESR1, GATA3, HNF4A, PRDM14, STAT1, TAL1, TFAP2C [PAZAR, DoRothEA confidence D]

Target: SYT6
Identifier: Q5T7P8
Protein name: Synaptotagmin-6